5-methoxycarbonylmethyl-2-thiouridine-tRNA biosynthesis in Tuber magnatum

Class: tRNA modification. Proteins placed by automatic annotation (unreviewed entries).

Member: molybdopterin-synthase adenylyltransferase (EC 2.7.7.80); molybdopterin synthase sulfurtransferase (EC 2.8.1.11). Genes: uba4 (C7212DRAFT_273861, A0A317T0F3)
  [molybdopterin-synthase sulfur-carrier protein]-C-terminal Gly-Gly + ATP + H(+) = [molybdopterin-synthase sulfur-carrier protein]-C-terminal Gly-Gly-AMP + diphosphate [RHEA:43616]
  [molybdopterin-synthase sulfur-carrier protein]-C-terminal Gly-Gly-AMP + S-sulfanyl-L-cysteinyl-[cysteine desulfurase] + AH2 = [molybdopterin-synthase sulfur-carrier protein]-C-terminal-Gly-aminoethanethioate + L-cysteinyl-[cysteine desulfurase] + A + AMP + 2 H(+) [RHEA:48612]
Member: tRNA carboxymethyluridine synthase (EC 2.3.1.311). Genes: C7212DRAFT_301172 (A0A317SHK5)
  uridine(34) in tRNA + acetyl-CoA + S-adenosyl-L-methionine + H2O = 5-(carboxymethyl)uridine(34) in tRNA + 5'-deoxyadenosine + L-methionine + CoA + 2 H(+) [RHEA:61020]
Other members. Genes: C7212DRAFT_354652 (A0A317SD76), C7212DRAFT_354543 (A0A317SHM7), C7212DRAFT_43953 (A0A317SK87), NCS2 (C7212DRAFT_297968, A0A317SK92), C7212DRAFT_206537 (A0A317SN22), NCS6 (C7212DRAFT_278467, A0A317SS38), C7212DRAFT_277819 (A0A317SYK8), URM1 (C7212DRAFT_311425, A0A317T0W2), C7212DRAFT_276350 (A0A317T4R1)
